A KEGG organism pathway
Organism: Candidatus Planktophila lacus (Prokaryotes > Bacteria > Actinomycetota > Planktophila)
Derived from the reference map by orthology, which does not show that the pathway is active here.

## Reactions
* L-Aspartate => 4-Phospho-L-aspartate. ATP + L-Aspartate <=> ADP + 4-Phospho-L-aspartate (R00480, EC 2.7.2.4). Catalysed by aspartate kinase: A1s21148_06910.
* Sulfate => Adenylyl sulfate. ATP + Sulfate <=> Diphosphate + Adenylyl sulfate (R00529, EC 2.7.7.4). Catalysed by bifunctional enzyme CysN/CysC: A1s21148_05190; sulfate adenylyltransferase subunit 2: A1s21148_05195.
* Pyruvate + L-Aspartate 4-semialdehyde => (2S,4S)-4-Hydroxy-2,3,4,5-tetrahydrodipicolinate. L-Aspartate 4-semialdehyde + Pyruvate <=> (2S,4S)-4-Hydroxy-2,3,4,5-tetrahydrodipicolinate + H2O (R10147, EC 4.3.3.7). Catalysed by 4-hydroxy-tetrahydrodipicolinate synthase: A1s21148_04595.
* (2S,4S)-4-Hydroxy-2,3,4,5-tetrahydrodipicolinate => 2,3,4,5-Tetrahydrodipicolinate. 2,3,4,5-Tetrahydrodipicolinate + NAD+ + H2O <=> (2S,4S)-4-Hydroxy-2,3,4,5-tetrahydrodipicolinate + NADH + H+ (R04198, EC 1.17.1.8). Catalysed by 4-hydroxy-tetrahydrodipicolinate reductase: A1s21148_04620.
* (2S,4S)-4-Hydroxy-2,3,4,5-tetrahydrodipicolinate => 2,3,4,5-Tetrahydrodipicolinate. 2,3,4,5-Tetrahydrodipicolinate + NADP+ + H2O <=> (2S,4S)-4-Hydroxy-2,3,4,5-tetrahydrodipicolinate + NADPH + H+ (R04199, EC 1.17.1.8). Catalysed by 4-hydroxy-tetrahydrodipicolinate reductase: A1s21148_04620.

## Other genes on the map
* A1s21148_06905: aspartate-semialdehyde dehydrogenase [K00133; EC 1.2.1.11]

This pathway is Monobactam biosynthesis - Candidatus Planktophila lacus.
KEGG pathway plan00261
Class: Metabolism > Biosynthesis of other secondary metabolites
